Pathway: Various types of N-glycan biosynthesis - Centruroides sculpturatus (bark scorpion)
KEGG pathway cscu00513
Organism: Centruroides sculpturatus (bark scorpion) (Eukaryotes > Animals > other Arthropods > Chelicerates)
Derived from the reference map by orthology, which does not show that the pathway is active here.
Class: Metabolism > Glycan biosynthesis and metabolism

## Reactions
- (Glc)3 (GlcNAc)2 (Man)9 (PP-Dol)1 + Protein asparagine => Dolichyl diphosphate + (Glc)3 (GlcNAc)2 (Man)9 (Asn)1. Protein asparagine + G00008 <=> Dolichyl diphosphate + G00009 (R05976, EC 2.4.99.18). Catalysed by dolichyl-diphosphooligosaccharide---protein glycosyltransferase: Stt3B (111622163), Stt3A (111623543); dolichyl-diphosphooligosaccharide---protein glycosyltransferase subunit 1 (ribophorin I): 111616782, 111633285; dolichyl-diphosphooligosaccharide---protein glycosyltransferase subunit 2 (ribophorin II): OstDelta (111635243); dolichyl-diphosphooligosaccharide---protein glycosyltransferase subunit DAD1/OST2: Dad1 (111632540); dolichyl-diphosphooligosaccharide---protein glycosyltransferase subunit DDOST/WBP1: Ost48 (111626064); dolichyl-diphosphooligosaccharide---protein glycosyltransferase subunit MAGT1/TUSC3: Ostgamma (111627941); oligosaccharyltransferase complex subunit OSTC: 111626785; transmembrane protein 258: kud (111627688); dolichyl-diphosphooligosaccharide--protein glycosyltransferase subunit KCP2: 111627500.
- (GlcNAc)2 (Man)9 (Asn)1 => (GlcNAc)2 (Man)8 (Asn)1. H2O + G00011 <=> D-Mannose + G10694 (R06722, EC 3.2.1.209). Catalysed by endoplasmic reticulum Man9GlcNAc2 1,2-alpha-mannosidase: 111620023, 111631894.
- (GlcNAc)2 (Man)8 (Asn)1 => (GlcNAc)2 (Man)5 (Asn)1. G10694 + 3 H2O <=> G00012 + 3 D-Mannose (R12479, EC 3.2.1.113). Catalysed by mannosyl-oligosaccharide alpha-1,2-mannosidase: 111624473.
- (GlcNAc)2 (Man)5 (Asn)1 => (GlcNAc)3 (Man)5 (Asn)1. UDP-N-acetyl-D-glucosamine + G00012 <=> UDP + G00013 (R05983, EC 2.4.1.101). Catalysed by alpha-1,3-mannosyl-glycoprotein beta-1,2-N-acetylglucosaminyltransferase: 111628216.
- (GlcNAc)3 (Man)5 (Asn)1 => (GlcNAc)3 (Man)3 (Asn)1. G00013 + 2 H2O <=> G00014 + 2 alpha-D-Mannose (R05984, EC 3.2.1.114). Catalysed by alpha-mannosidase II: 111620191, 111620547.
- (GlcNAc)3 (Man)3 (Asn)1 => (GlcNAc)4 (Man)3 (Asn)1. UDP-N-acetyl-D-glucosamine + G00014 <=> UDP + G00015 (R05985, EC 2.4.1.143). Catalysed by alpha-1,6-mannosyl-glycoprotein beta-1,2-N-acetylglucosaminyltransferase: 111615171, 111633246.
- (GlcNAc)4 (Man)3 (Asn)1 => Core fucose. GDP-L-fucose + G00015 <=> GDP + Core fucose (R05988, EC 2.4.1.68). Catalysed by glycoprotein 6-alpha-L-fucosyltransferase: 111636771, 111638537.
- (GlcNAc)4 (Man)3 (Xyl)1 (Asn)1 => (GlcNAc)4 (LFuc)1 (Man)3 (Xyl)1 (Asn)1. GDP-L-fucose + G00179 <=> GDP + G13056 (R09318, EC 2.4.1.214). Catalysed by glycoprotein 3-alpha-L-fucosyltransferase: 111622473, 111622475, 111628209.
- (GlcNAc)3 (Man)3 (Asn)1 => (GlcNAc)3 (LFuc)1 (Man)3 (Asn)1. GDP-L-fucose + G00014 <=> GDP + G10770 (R09319, EC 2.4.1.68). Catalysed by glycoprotein 6-alpha-L-fucosyltransferase: 111636771, 111638537.
- (Gal)1 (GlcNAc)3 (LFuc)1 (Man)3 (Asn)1 => (Gal)1 (GlcNAc)2 (LFuc)1 (Man)3 (Asn)1. G13057 + H2O <=> N-Acetyl-D-glucosamine + G13058 (R09323, EC 3.2.1.52). Catalysed by hexosaminidase: 111623362, 111625328, 111625797, 111625799.
- (Gal)1 (GlcNAc)2 (LFuc)1 (Man)3 (Asn)1 => (Gal)1 (GlcNAc)2 (LFuc)2 (Man)3 (Asn)1. GDP-L-fucose + G13058 <=> GDP + G13059 (R09324, EC 2.4.1.-). Catalysed by alpha-1,3-fucosyltransferase: 111614339, 111614981, 111619041, 111622983, 111622984, 111626611, 111634791, 111636512, 111636513.
- (GlcNAc)3 (LFuc)1 (Man)3 (Asn)1 => (GlcNAc)3 (LFuc)2 (Man)3. GDP-L-fucose + G10770 <=> GDP + G05477 (R11318, EC 2.4.1.214). Catalysed by glycoprotein 3-alpha-L-fucosyltransferase: 111622473, 111622475, 111628209.
- UDP-N-acetyl-D-glucosamine + N-Acetyl-D-glucosaminyldiphosphodolichol <=> UDP + N,N'-Chitobiosyldiphosphodolichol (R05970, EC 2.4.1.141). Catalysed by beta-1,4-N-acetylglucosaminyltransferase: Alg13 (111640106); beta-1,4-N-acetylglucosaminyltransferase: Alg14 (111641379).
- GDP-D-mannose + N,N'-Chitobiosyldiphosphodolichol <=> GDP + G00003 (R05972, EC 2.4.1.142). Catalysed by beta-1,4-mannosyltransferase: Alg1 (111612918).
- GDP-D-mannose + G00003 <=> GDP + G00004 (R05973, EC 2.4.1.132). Catalysed by alpha-1,3/alpha-1,6-mannosyltransferase: 111618264, 111618267.
- G00005 + GDP-D-mannose <=> G10526 + GDP (R06127, EC 2.4.1.131). Catalysed by alpha-1,2-mannosyltransferase: Alg11 (111621004).
- G10526 + GDP-D-mannose <=> G00006 + GDP (R06128, EC 2.4.1.131). Catalysed by alpha-1,2-mannosyltransferase: Alg11.
- GDP-D-mannose + G00004 <=> GDP + G00005 (R06238, EC 2.4.1.257). Catalysed by alpha-1,3/alpha-1,6-mannosyltransferase: 111618264, 111618267.
- Dolichyl phosphate D-mannose + G00006 <=> Dolichyl phosphate + G10595 (R06258, EC 2.4.1.258). Catalysed by alpha-1,3-mannosyltransferase: Alg3 (111622730).
- Dolichyl phosphate D-mannose + G10596 <=> Dolichyl phosphate + G10597 (R06260, EC 2.4.1.260). Catalysed by alpha-1,6-mannosyltransferase: Alg12 (111614632).
- Dolichyl phosphate D-mannose + G10597 <=> Dolichyl phosphate + G00007 (R06261, EC 2.4.1.261). Catalysed by alpha-1,2-mannosyltransferase: Alg9 (111635556).

## Interactions and regulation (reference wiring, genes placed by orthology)
- 111620023 [MAN1B]/111631894 [MAN1B] is linked to 111624473 [MAN1A_C] (relation type not given).
- 111624473 [MAN1A_C] is linked to 111628216 [MGAT1] (relation type not given).
- 111628216 [MGAT1] is linked to 111620191 [MAN2]/111620547 [MAN2] (relation type not given).
- 111620191 [MAN2]/111620547 [MAN2] is linked to 111615171 [MGAT2]/111633246 [MGAT2] (relation type not given).
- 111622473 [glycoprotein 3-alpha-L-fucosyltransferase]/111622475 [glycoprotein 3-alpha-L-fucosyltransferase]/111628209 [glycoprotein 3-alpha-L-fucosyltransferase] is linked to 111621946 [HEXA_B]/111637089 [HEXA_B]/111642255 [HEXA_B] (relation type not given).

## Other genes on the map
- 111621946: beta-hexosaminidase subunit beta-like [K12373; EC 3.2.1.52]
- 111637089: beta-hexosaminidase subunit alpha-like [K12373; EC 3.2.1.52]
- 111642255: beta-hexosaminidase subunit alpha-like [K12373; EC 3.2.1.52]
- 111636137: alpha-1,3-mannosyl-glycoprotein 4-beta-N-acetylglucosaminyltransferase C-like [K13748; EC 2.4.1.201, 2.4.1.145]

## Modules complete in this genome
- N-glycosylation by oligosaccharyltransferase (M00072)
